CTP biosynthesis via de novo pathway in Mycobacterium gastri

Class: Pyrimidine metabolism. Proteins placed by automatic annotation (unreviewed entries).

Sub-pathway: UDP from UMP (UMPK route)
Step 1 of 1: UMP kinase (EC 2.7.4.22). Genes: pyrH (AWC07_16070, A0A1X1V2T5)
  UMP + ATP = UDP + ADP [RHEA:24400]

Sub-pathway: CTP from UDP
Step 2 of 2: CTP synthase (glutamine hydrolyzing) (EC 6.3.4.2). Genes: pyrG (AWC07_17260, A0A1X1UYH8)
  UTP + L-glutamine + ATP + H2O = CTP + L-glutamate + ADP + phosphate + 2 H(+) [RHEA:26426]
  L-glutamine + H2O = L-glutamate + NH4(+) [RHEA:15889]
  UTP + NH4(+) + ATP = CTP + ADP + phosphate + 2 H(+) [RHEA:16597]
